Aminoacyl-tRNA biosynthesis - Salipiger bruguierae H15
KEGG pathway sbru00970
Organism: Salipiger bruguierae H15
Projected from a reference pathway through KEGG orthologs, so not all of it need apply to this organism.
Only part of this genome's gene assignments is listed here.
Class: Genetic Information Processing > Translation

Reactions:
- L-Asparaginyl-tRNA(Asn) => L-Aspartyl-tRNA(Asn). L-Asparaginyl-tRNA(Asn) + L-Glutamate + Orthophosphate + ADP <=> L-Aspartyl-tRNA(Asn) + L-Glutamine + ATP + H2O (R04212, EC 6.3.5.6). Catalysed by aspartyl-tRNA(Asn)/glutamyl-tRNA(Gln) amidotransferase subunit B: gatB (PVT71_11180).
- Glutaminyl-tRNA => L-Glutamyl-tRNA(Gln). Glutaminyl-tRNA + L-Glutamate + Orthophosphate + ADP <=> L-Glutamyl-tRNA(Gln) + L-Glutamine + ATP + H2O (R03905, EC 6.3.5.7). Catalysed by aspartyl-tRNA(Asn)/glutamyl-tRNA(Gln) amidotransferase subunit B: gatB.
- L-Glutamate => L-Glutamyl-tRNA(Glu). tRNA(Glu) + L-Glutamate + ATP <=> L-Glutamyl-tRNA(Glu) + Diphosphate + AMP (R05578, EC 6.1.1.17). Catalysed by glutamyl-tRNA synthetase: gltX (PVT71_06220), gltX (PVT71_13435).
